AGORA2 Clostridium innocuum I46: genome-scale metabolic model of Clostridium innocuum I46 (version 2.01)
AGORA2 reconstructs the metabolism of human-associated microbes: drafts from KBase/ModelSEED refined with the DEMETER pipeline (Heinken et al. 2023, PMID 36658342).

The model has 1061 reactions, 967 metabolites and 950 genes. Metabolites by compartment: cytosol 860, extracellular space 107.

Subsystems (reactions, genes):
- Glycerophospholipid metabolism: 147, 21
- Exchange/demand reaction: 118, 109
- Transport, extracellular: 117, 258
- Fatty acid synthesis: 88, 9
- Nucleotide interconversion: 56, 38
- Cell wall biosynthesis: 38, 25
- Glycolysis/gluconeogenesis: 30, 64
- Valine, leucine, and isoleucine metabolism: 23, 16
- Pyrimidine synthesis: 23, 19
- Pentose phosphate pathway: 19, 60
- Pyruvate metabolism: 18, 42
- Peptide metabolism: 18, 8
- Methionine and cysteine metabolism: 16, 20
- NAD metabolism: 16, 14
- Arginine and proline metabolism: 15, 26
- Ubiquinone and other terpenoid-quinone biosynthesis: 15, 1
- Citric acid cycle: 14, 5
- Terpenoid backbone biosynthesis: 14, 8
- Starch and sucrose metabolism: 13, 18
- Glycine, serine, alanine, and threonine metabolism: 12, 27
- Folate metabolism: 11, 8
- Purine synthesis: 11, 10
- Aminosugar metabolism: 11, 22
- Histidine metabolism: 11, 12
- Pyrimidine catabolism: 11, 8
- Fructose and mannose metabolism: 11, 33
- Butanoate metabolism: 10, 6
- Purine catabolism: 10, 11
- Vitamin B2 metabolism: 10, 7
- Phenylalanine metabolism: 10, 12
- Tryptophan metabolism: 9, 10
- Vitamin B12 metabolism: 9, 2
- Alanine and aspartate metabolism: 9, 19
- Inositol phosphate metabolism: 8, 5
- Fatty acid oxidation: 8, 5
- CoA synthesis: 8, 7
- Thiamine metabolism: 8, 6
- Glutamate metabolism: 6, 15
- Galactose metabolism: 6, 6
- Plant polysaccharide degradation: 5, 3
- Pentose and glucuronate interconversions: 4, 9
- Vitamin B6 metabolism: 4, 3
- Glutathione metabolism: 4, 9
- Urea cycle: 4, 4
- Nucleotide salvage pathway: 4, 4
- Reactions with no subsystem: 4, 6
- Heme synthesis: 4, 4
- Lysine metabolism: 4, 3
- Cholesterol metabolism: 4, 3
- Glyoxylate and dicarboxylate metabolism: 4, 3
- Beta-alanine metabolism: 3, 1
- Propanoate metabolism: 3, 10
- Tyrosine metabolism: 3, 9
- Nucleotide sugar metabolism: 2, 2
- tRNA Charging: 2, 2
- ROS detoxification: 2, 5
- Methane metabolism: 1, 3
- Phosphonate and phosphinate metabolism: 1, 1
- Ascorbate and aldarate metabolism: 1, 1
- Biotin metabolism: 1, 2
- Benzoate degradation: 1, 1
- Miscellaneous: 1, 1
- Biosynthesis of siderophore group nonribosomal peptides: 1, 2
- Aminophosphonate metabolism: 1, 1
- Oxidative phosphorylation: 1, 2
- Naphthalene degradation: 1, 2
- Lipopolysaccharide biosynthesis: 1, 2
- Others: 1, 1
- Sulfur metabolism: 1, 3
- Unassigned: 1, 2